MapMan bin: Multi-process regulation > RAM (Regulation of Ace2 and Morphogenesis) signalling > protein kinase component (NDR)
Species: Eucalyptus grandis
Database: MapMan bin assignment (PLAZA 5.0)
Identifier: 27.12.1
Parent bin: Multi-process regulation > RAM (Regulation of Ace2 and Morphogenesis) signalling

Genes assigned to this bin (5):
Eucgr.F00222, LOC104414480, LOC104428127, LOC104437864, LOC104438068
